Phosphatidylglycerol biosynthesis in Coprobacillus cateniformis

Class: Phospholipid metabolism. Proteins placed by automatic annotation (unreviewed entries).

Sub-pathway: phosphatidylglycerol from CDP-diacylglycerol
Step 1 of 2: CDP-diacylglycerol--glycerol-3-phosphate 1-phosphatidyltransferase (EC 2.7.8.5). Genes: HMPREF9488_01730 (E7GAE0), HMPREF9488_03028 (E7GE35)
  a CDP-1,2-diacyl-sn-glycerol + sn-glycerol 3-phosphate = a 1,2-diacyl-sn-glycero-3-phospho-(1'-sn-glycero-3'-phosphate) + CMP + H(+) [RHEA:12593]
